Organism: Marchantia polymorpha
Source: MapMan bin assignment (MapMan store resource 538)

Genes assigned to this bin (1):
- mapoly0138s0042

MapMan bin: Protein homeostasis > ubiquitin-proteasome system > 26S proteasome > 20S core particle > alpha-type components > component alpha type-6
Identifier: 19.2.5.1.1.6
Parent bin: Protein homeostasis > ubiquitin-proteasome system > 26S proteasome > 20S core particle > alpha-type components
